DTMP biosynthesis via salvage pathway in Photobacterium jeanii

Class: Pyrimidine metabolism. Proteins placed by automatic annotation (unreviewed entries).

Sub-pathway: dTMP from thymine
Step 1 of 2: thymidine phosphorylase (EC 2.4.2.4); pyrimidine-nucleoside phosphorylase (EC 2.4.2.2). Genes: deoA (A3K86_11535, A0A178KAX4)
  thymidine + phosphate = 2-deoxy-alpha-D-ribose 1-phosphate + thymine [RHEA:16037]
